Organism: Rasamsonia emersonii CBS 393.64. Proteins placed by automatic annotation (unreviewed entries).

Member: UDP-glucose--hexose-1-phosphate uridylyltransferase (EC 2.7.7.12). Genes: T310_0075 (A0A0F4Z5T6)
  alpha-D-galactose 1-phosphate + UDP-alpha-D-glucose = alpha-D-glucose 1-phosphate + UDP-alpha-D-galactose [RHEA:13989]

Pathway: galactose metabolism (carbohydrate metabolism) in Rasamsonia emersonii CBS 393.64.
